Redox homeostasis > thiol-based redox regulation > thioredoxin activities > atypical thioredoxin (ACHT)
Capsicum annuum, MapMan bin assignment (PLAZA 5.0)

Identifier: 10.4.3.5
Parent bin: Redox homeostasis > thiol-based redox regulation > thioredoxin activities

Genes assigned to this bin (6):
- CAN.G128.66
- CAN.G1389.7
- CAN.G51.1
- CAN.G52.15
- CAN.G587.7
- CAN.G837.32
